AGORA2 Roseomonas cervicalis ATCC 49957: Tryptophan metabolism
Organism: Roseomonas cervicalis ATCC 49957
10 reactions and 13 genes.

- 2 Acetyl-CoA <-> Acetoacetyl-CoA + CoA in the cytosol. Acetyl Coenzyme A C-Acetyltransferase (EC 2.3.1.9), encoded by (HMPREF0731_RS14955 or HMPREF0731_RS21790) or (HMPREF0731_RS12450 or HMPREF0731_RS21790 or HMPREF0731_RS08925 or HMPREF0731_RS14955 or HMPREF0731_RS08445).
- chorismate + L-glutamine -> anthranilate + L-glutamate + H+ + Pyruvate in the cytosol. anthranilate synthase (EC 4.1.3.27), encoded by (HMPREF0731_RS22590 or HMPREF0731_RS05805) and (HMPREF0731_RS05805 or HMPREF0731_RS22590).
- anthranilate + 5-Phospho-alpha-D-ribose 1-diphosphate -> Diphosphate + N-(5-Phospho-D-ribosyl)anthranilate in the cytosol. anthranilate phosphoribosyltransferase (EC 2.4.2.18), encoded by HMPREF0731_RS00410.
- N-(5-Phospho-D-ribosyl)anthranilate <-> 1-(2-Carboxyphenylamino)-1-deoxy-D-ribulose 5-phosphate in the cytosol. phosphoribosylanthranilate isomerase (EC 5.3.1.24), encoded by HMPREF0731_RS14095.
- 1-(2-Carboxyphenylamino)-1-deoxy-D-ribulose 5-phosphate + H+ -> C-(3-Indolyl)-glycerol 3-phosphate + CO2 + H2O in the cytosol. indole-3-glycerol-phosphate synthase (EC 4.1.1.48), encoded by HMPREF0731_RS00405.
- C-(3-Indolyl)-glycerol 3-phosphate + L-serine -> Glyceraldehyde 3-phosphate + H2O + L-tryptophan in the cytosol. tryptophan synthase (indoleglycerol phosphate) (EC 4.2.1.20), encoded by HMPREF0731_RS14105 and HMPREF0731_RS14100.
- C-(3-Indolyl)-glycerol 3-phosphate <-> Glyceraldehyde 3-phosphate + Indole in the cytosol. (1S,2R)-1-C-(indol-3-yl)glycerol 3-phosphate (EC 4.2.1.20), encoded by HMPREF0731_RS14100 and HMPREF0731_RS14105.
- Indole + L-serine -> H2O + L-tryptophan in the cytosol. tryptophan synthase (indole) (EC 4.2.1.122, 4.2.1.20), encoded by HMPREF0731_RS14105 and HMPREF0731_RS14100.
- O2 + L-tryptophan -> N-formyl-L-kynurenine in the cytosol. L-Tryptophan:Oxygen 2, 3-Oxidoreductase (Decyclizing) (EC 1.13.11.11, 1.13.11.52), encoded by HMPREF0731_RS09845.
- chorismate + Ammonium -> anthranilate + H2O + H+ + Pyruvate in the cytosol. anthranilate synthase 2 (EC 4.1.3.27), encoded by (HMPREF0731_RS05805 or HMPREF0731_RS22590) and (HMPREF0731_RS05805 or HMPREF0731_RS22590).